Prephenate biosynthesis in Pseudomonas vranovensis

Class: Metabolic intermediate biosynthesis. Proteins placed by automatic annotation (unreviewed entries).

Sub-pathway: prephenate from chorismate
Step 1 of 1: chorismate mutase (EC 5.4.99.5); prephenate dehydratase (EC 4.2.1.51). Genes: BHU25_20005 (A0A423D4K0)
  chorismate = prephenate [RHEA:13897]
  prephenate + H(+) = 3-phenylpyruvate + CO2 + H2O [RHEA:21648]

Not placed at a step:
Other members. Genes: BHU25_03835 (A0A423DYU6)
